Organism: Devosia soli. Proteins placed by automatic annotation (unreviewed entries).

Sub-pathway: D-fructose 6-phosphate from N-acetylneuraminate
Step 3 of 5: N-acylglucosamine-6-phosphate 2-epimerase (EC 5.1.3.9). Genes: GGR20_002629 (A0A7W6INS1)
  an N-acyl-D-glucosamine 6-phosphate = an N-acyl-D-mannosamine 6-phosphate [RHEA:23932]

Pathway: N-acetylneuraminate degradation (amino-sugar metabolism) in Devosia soli.
